Target: Cenatac
Organism: Rattus norvegicus (translated from human by orthology)
Identifier: D4A553

Regulation collected from pathway and interaction resources:
1. Binding partners, no direction known: Txnl4b [HINT, HuRI, IntAct; PMID 33961781, 32296183]